EMBL GEMs Acinetobacter marinus ANC 3699: Fatty Acid Degradation
Organism: Acinetobacter marinus ANC 3699
3 reactions and 4 genes.
The model file names no subsystems; reactions are grouped by the subsystem or pathway that their identifiers have in BiGG, VMH, KEGG or MetaCyc, so a group may be only a fragment of its pathway.

reaction | equation | compartment | EC | gene rule | PMID
ACOAD1: Acyl-CoA dehydrogenase (butanoyl-CoA) | Crotonoyl-CoA + H+ + NADH → Butanoyl-CoA + NAD+ | cytosol | 1.3.99.2 | WP_092616455.1 or WP_092617776.1 | -
ACOAD2: Acyl-CoA dehydrogenase (hexanoyl-CoA) | H+ + Trans-Hex-2-enoyl-CoA + NADH → Hexanoyl-CoA (n-C6:0CoA) + NAD+ | cytosol | 1.3.1.44 | WP_092614733.1 or WP_092616455.1 or WP_092617776.1 | -
FACOAL140: Fatty acid  CoA ligase  tetradecanoate | ATP + CoA + Tetradecanoate (n-C14:0) → AMP + Diphosphate + Tetradecanoyl-CoA (n-C14:0CoA) | cytosol | - | WP_092617614.1 | -

Genes: WP_092616455.1, WP_092617776.1, WP_092614733.1, WP_092617614.1